Lipoprotein biosynthesis (N-acyl transfer) in endosymbiont of Escarpia spicata

Class: Protein modification. Proteins placed by automatic annotation (unreviewed entries).

Member: apolipoprotein N-acyltransferase (EC 2.3.1.269). Genes: lnt (DIZ78_17215, A0A370DCQ4)
  N-terminal S-1,2-diacyl-sn-glyceryl-L-cysteinyl-[lipoprotein] + a glycerophospholipid = N-acyl-S-1,2-diacyl-sn-glyceryl-L-cysteinyl-[lipoprotein] + a 2-acyl-sn-glycero-3-phospholipid + H(+) [RHEA:48228]
